N(7)-methylguanine-tRNA biosynthesis in Chimaeribacter coloradensis

Class: tRNA modification. Proteins placed by automatic annotation (unreviewed entries).

Member: tRNA (guanine(46)-N(7))-methyltransferase (EC 2.1.1.33). Genes: trmB (CYR32_13210, A0A2N5E0T4)
  guanosine(46) in tRNA + S-adenosyl-L-methionine = N(7)-methylguanosine(46) in tRNA + S-adenosyl-L-homocysteine [RHEA:42708]
